L-proline biosynthesis in Sedimentitalea nanhaiensis

Class: Amino-acid biosynthesis. Proteins placed by automatic annotation (unreviewed entries).

Sub-pathway: L-glutamate 5-semialdehyde from L-glutamate
Step 1 of 2: glutamate 5-kinase (EC 2.7.2.11). Genes: proB (SAMN05216236_105182, A0A1I7A4J0)
  L-glutamate + ATP = L-glutamyl 5-phosphate + ADP [RHEA:14877]
Step 2 of 2: glutamate-5-semialdehyde dehydrogenase (EC 1.2.1.41). Genes: proA (SAMN05216236_105181, A0A1I7A4G7)
  L-glutamate 5-semialdehyde + phosphate + NADP(+) = L-glutamyl 5-phosphate + NADPH + H(+) [RHEA:19541]

Sub-pathway: L-proline from L-glutamate 5-semialdehyde
Step 1 of 1: pyrroline-5-carboxylate reductase (EC 1.5.1.2). Genes: proC (SAMN05216236_11659, A0A1I7CF94)
  L-proline + NADP(+) = (S)-1-pyrroline-5-carboxylate + NADPH + 2 H(+) [RHEA:14109]
  L-proline + NAD(+) = (S)-1-pyrroline-5-carboxylate + NADH + 2 H(+) [RHEA:14105]
